evm_27.TU.AmTr_v1.0_scaffold00026.137 targets (part 4 of 10)
Amborella trichopoda, PlantRegMap

Method: promoter scan with the factor's binding motif, no further support

Genes with the motif in their promoter, continued:
evm_27.TU.AmTr_v1.0_scaffold00024.131, evm_27.TU.AmTr_v1.0_scaffold00024.133, evm_27.TU.AmTr_v1.0_scaffold00024.136, evm_27.TU.AmTr_v1.0_scaffold00024.137, evm_27.TU.AmTr_v1.0_scaffold00024.144, evm_27.TU.AmTr_v1.0_scaffold00024.15, evm_27.TU.AmTr_v1.0_scaffold00024.151, evm_27.TU.AmTr_v1.0_scaffold00024.153, evm_27.TU.AmTr_v1.0_scaffold00024.156, evm_27.TU.AmTr_v1.0_scaffold00024.158, evm_27.TU.AmTr_v1.0_scaffold00024.16, evm_27.TU.AmTr_v1.0_scaffold00024.160, evm_27.TU.AmTr_v1.0_scaffold00024.161, evm_27.TU.AmTr_v1.0_scaffold00024.162, evm_27.TU.AmTr_v1.0_scaffold00024.163, evm_27.TU.AmTr_v1.0_scaffold00024.165, evm_27.TU.AmTr_v1.0_scaffold00024.17, evm_27.TU.AmTr_v1.0_scaffold00024.170, evm_27.TU.AmTr_v1.0_scaffold00024.174, evm_27.TU.AmTr_v1.0_scaffold00024.176, evm_27.TU.AmTr_v1.0_scaffold00024.177, evm_27.TU.AmTr_v1.0_scaffold00024.178, evm_27.TU.AmTr_v1.0_scaffold00024.181, evm_27.TU.AmTr_v1.0_scaffold00024.182, evm_27.TU.AmTr_v1.0_scaffold00024.185,
evm_27.TU.AmTr_v1.0_scaffold00024.188, evm_27.TU.AmTr_v1.0_scaffold00024.189, evm_27.TU.AmTr_v1.0_scaffold00024.19, evm_27.TU.AmTr_v1.0_scaffold00024.192, evm_27.TU.AmTr_v1.0_scaffold00024.195, evm_27.TU.AmTr_v1.0_scaffold00024.196, evm_27.TU.AmTr_v1.0_scaffold00024.198, evm_27.TU.AmTr_v1.0_scaffold00024.199, evm_27.TU.AmTr_v1.0_scaffold00024.206, evm_27.TU.AmTr_v1.0_scaffold00024.207, evm_27.TU.AmTr_v1.0_scaffold00024.21, evm_27.TU.AmTr_v1.0_scaffold00024.217, evm_27.TU.AmTr_v1.0_scaffold00024.221, evm_27.TU.AmTr_v1.0_scaffold00024.222, evm_27.TU.AmTr_v1.0_scaffold00024.226, evm_27.TU.AmTr_v1.0_scaffold00024.228, evm_27.TU.AmTr_v1.0_scaffold00024.229, evm_27.TU.AmTr_v1.0_scaffold00024.230, evm_27.TU.AmTr_v1.0_scaffold00024.231, evm_27.TU.AmTr_v1.0_scaffold00024.233, evm_27.TU.AmTr_v1.0_scaffold00024.237, evm_27.TU.AmTr_v1.0_scaffold00024.245, evm_27.TU.AmTr_v1.0_scaffold00024.247, evm_27.TU.AmTr_v1.0_scaffold00024.251, evm_27.TU.AmTr_v1.0_scaffold00024.252,
evm_27.TU.AmTr_v1.0_scaffold00024.255, evm_27.TU.AmTr_v1.0_scaffold00024.258, evm_27.TU.AmTr_v1.0_scaffold00024.259, evm_27.TU.AmTr_v1.0_scaffold00024.26, evm_27.TU.AmTr_v1.0_scaffold00024.262, evm_27.TU.AmTr_v1.0_scaffold00024.268, evm_27.TU.AmTr_v1.0_scaffold00024.270, evm_27.TU.AmTr_v1.0_scaffold00024.271, evm_27.TU.AmTr_v1.0_scaffold00024.275, evm_27.TU.AmTr_v1.0_scaffold00024.278, evm_27.TU.AmTr_v1.0_scaffold00024.279, evm_27.TU.AmTr_v1.0_scaffold00024.280, evm_27.TU.AmTr_v1.0_scaffold00024.282, evm_27.TU.AmTr_v1.0_scaffold00024.285, evm_27.TU.AmTr_v1.0_scaffold00024.288, evm_27.TU.AmTr_v1.0_scaffold00024.289, evm_27.TU.AmTr_v1.0_scaffold00024.290, evm_27.TU.AmTr_v1.0_scaffold00024.292, evm_27.TU.AmTr_v1.0_scaffold00024.296, evm_27.TU.AmTr_v1.0_scaffold00024.297, evm_27.TU.AmTr_v1.0_scaffold00024.299, evm_27.TU.AmTr_v1.0_scaffold00024.3, evm_27.TU.AmTr_v1.0_scaffold00024.302, evm_27.TU.AmTr_v1.0_scaffold00024.303, evm_27.TU.AmTr_v1.0_scaffold00024.305,
evm_27.TU.AmTr_v1.0_scaffold00024.309, evm_27.TU.AmTr_v1.0_scaffold00024.311, evm_27.TU.AmTr_v1.0_scaffold00024.312, evm_27.TU.AmTr_v1.0_scaffold00024.313, evm_27.TU.AmTr_v1.0_scaffold00024.315, evm_27.TU.AmTr_v1.0_scaffold00024.317, evm_27.TU.AmTr_v1.0_scaffold00024.319, evm_27.TU.AmTr_v1.0_scaffold00024.320, evm_27.TU.AmTr_v1.0_scaffold00024.321, evm_27.TU.AmTr_v1.0_scaffold00024.322, evm_27.TU.AmTr_v1.0_scaffold00024.323, evm_27.TU.AmTr_v1.0_scaffold00024.325, evm_27.TU.AmTr_v1.0_scaffold00024.327, evm_27.TU.AmTr_v1.0_scaffold00024.330, evm_27.TU.AmTr_v1.0_scaffold00024.335, evm_27.TU.AmTr_v1.0_scaffold00024.336, evm_27.TU.AmTr_v1.0_scaffold00024.337, evm_27.TU.AmTr_v1.0_scaffold00024.339, evm_27.TU.AmTr_v1.0_scaffold00024.34, evm_27.TU.AmTr_v1.0_scaffold00024.340, evm_27.TU.AmTr_v1.0_scaffold00024.341, evm_27.TU.AmTr_v1.0_scaffold00024.342, evm_27.TU.AmTr_v1.0_scaffold00024.346, evm_27.TU.AmTr_v1.0_scaffold00024.347, evm_27.TU.AmTr_v1.0_scaffold00024.348,
evm_27.TU.AmTr_v1.0_scaffold00024.349, evm_27.TU.AmTr_v1.0_scaffold00024.35, evm_27.TU.AmTr_v1.0_scaffold00024.359, evm_27.TU.AmTr_v1.0_scaffold00024.36, evm_27.TU.AmTr_v1.0_scaffold00024.37, evm_27.TU.AmTr_v1.0_scaffold00024.38, evm_27.TU.AmTr_v1.0_scaffold00024.40, evm_27.TU.AmTr_v1.0_scaffold00024.41, evm_27.TU.AmTr_v1.0_scaffold00024.43, evm_27.TU.AmTr_v1.0_scaffold00024.49, evm_27.TU.AmTr_v1.0_scaffold00024.51, evm_27.TU.AmTr_v1.0_scaffold00024.56, evm_27.TU.AmTr_v1.0_scaffold00024.65, evm_27.TU.AmTr_v1.0_scaffold00024.66, evm_27.TU.AmTr_v1.0_scaffold00024.67, evm_27.TU.AmTr_v1.0_scaffold00024.68, evm_27.TU.AmTr_v1.0_scaffold00024.69, evm_27.TU.AmTr_v1.0_scaffold00024.78, evm_27.TU.AmTr_v1.0_scaffold00024.79, evm_27.TU.AmTr_v1.0_scaffold00024.8, evm_27.TU.AmTr_v1.0_scaffold00024.80, evm_27.TU.AmTr_v1.0_scaffold00024.81, evm_27.TU.AmTr_v1.0_scaffold00024.84, evm_27.TU.AmTr_v1.0_scaffold00024.9, evm_27.TU.AmTr_v1.0_scaffold00024.91,
evm_27.TU.AmTr_v1.0_scaffold00024.95, evm_27.TU.AmTr_v1.0_scaffold00024.96, evm_27.TU.AmTr_v1.0_scaffold00025.102, evm_27.TU.AmTr_v1.0_scaffold00025.103, evm_27.TU.AmTr_v1.0_scaffold00025.107, evm_27.TU.AmTr_v1.0_scaffold00025.108, evm_27.TU.AmTr_v1.0_scaffold00025.109, evm_27.TU.AmTr_v1.0_scaffold00025.11, evm_27.TU.AmTr_v1.0_scaffold00025.114, evm_27.TU.AmTr_v1.0_scaffold00025.12, evm_27.TU.AmTr_v1.0_scaffold00025.122, evm_27.TU.AmTr_v1.0_scaffold00025.123, evm_27.TU.AmTr_v1.0_scaffold00025.134, evm_27.TU.AmTr_v1.0_scaffold00025.135, evm_27.TU.AmTr_v1.0_scaffold00025.136, evm_27.TU.AmTr_v1.0_scaffold00025.138, evm_27.TU.AmTr_v1.0_scaffold00025.141, evm_27.TU.AmTr_v1.0_scaffold00025.142, evm_27.TU.AmTr_v1.0_scaffold00025.144, evm_27.TU.AmTr_v1.0_scaffold00025.145, evm_27.TU.AmTr_v1.0_scaffold00025.15, evm_27.TU.AmTr_v1.0_scaffold00025.152, evm_27.TU.AmTr_v1.0_scaffold00025.153, evm_27.TU.AmTr_v1.0_scaffold00025.164, evm_27.TU.AmTr_v1.0_scaffold00025.167,
evm_27.TU.AmTr_v1.0_scaffold00025.169, evm_27.TU.AmTr_v1.0_scaffold00025.170, evm_27.TU.AmTr_v1.0_scaffold00025.171, evm_27.TU.AmTr_v1.0_scaffold00025.172, evm_27.TU.AmTr_v1.0_scaffold00025.179, evm_27.TU.AmTr_v1.0_scaffold00025.18, evm_27.TU.AmTr_v1.0_scaffold00025.182, evm_27.TU.AmTr_v1.0_scaffold00025.184, evm_27.TU.AmTr_v1.0_scaffold00025.185, evm_27.TU.AmTr_v1.0_scaffold00025.190, evm_27.TU.AmTr_v1.0_scaffold00025.195, evm_27.TU.AmTr_v1.0_scaffold00025.199, evm_27.TU.AmTr_v1.0_scaffold00025.205, evm_27.TU.AmTr_v1.0_scaffold00025.210, evm_27.TU.AmTr_v1.0_scaffold00025.211, evm_27.TU.AmTr_v1.0_scaffold00025.213, evm_27.TU.AmTr_v1.0_scaffold00025.214, evm_27.TU.AmTr_v1.0_scaffold00025.218, evm_27.TU.AmTr_v1.0_scaffold00025.22, evm_27.TU.AmTr_v1.0_scaffold00025.221, evm_27.TU.AmTr_v1.0_scaffold00025.222, evm_27.TU.AmTr_v1.0_scaffold00025.231, evm_27.TU.AmTr_v1.0_scaffold00025.235, evm_27.TU.AmTr_v1.0_scaffold00025.238, evm_27.TU.AmTr_v1.0_scaffold00025.239,
evm_27.TU.AmTr_v1.0_scaffold00025.242, evm_27.TU.AmTr_v1.0_scaffold00025.243, evm_27.TU.AmTr_v1.0_scaffold00025.25, evm_27.TU.AmTr_v1.0_scaffold00025.251, evm_27.TU.AmTr_v1.0_scaffold00025.252, evm_27.TU.AmTr_v1.0_scaffold00025.26, evm_27.TU.AmTr_v1.0_scaffold00025.264, evm_27.TU.AmTr_v1.0_scaffold00025.266, evm_27.TU.AmTr_v1.0_scaffold00025.267, evm_27.TU.AmTr_v1.0_scaffold00025.269, evm_27.TU.AmTr_v1.0_scaffold00025.27, evm_27.TU.AmTr_v1.0_scaffold00025.276, evm_27.TU.AmTr_v1.0_scaffold00025.279, evm_27.TU.AmTr_v1.0_scaffold00025.280, evm_27.TU.AmTr_v1.0_scaffold00025.287, evm_27.TU.AmTr_v1.0_scaffold00025.288, evm_27.TU.AmTr_v1.0_scaffold00025.29, evm_27.TU.AmTr_v1.0_scaffold00025.296, evm_27.TU.AmTr_v1.0_scaffold00025.300, evm_27.TU.AmTr_v1.0_scaffold00025.312, evm_27.TU.AmTr_v1.0_scaffold00025.316, evm_27.TU.AmTr_v1.0_scaffold00025.318, evm_27.TU.AmTr_v1.0_scaffold00025.33, evm_27.TU.AmTr_v1.0_scaffold00025.332, evm_27.TU.AmTr_v1.0_scaffold00025.338,
evm_27.TU.AmTr_v1.0_scaffold00025.339, evm_27.TU.AmTr_v1.0_scaffold00025.340, evm_27.TU.AmTr_v1.0_scaffold00025.341, evm_27.TU.AmTr_v1.0_scaffold00025.342, evm_27.TU.AmTr_v1.0_scaffold00025.344, evm_27.TU.AmTr_v1.0_scaffold00025.350, evm_27.TU.AmTr_v1.0_scaffold00025.351, evm_27.TU.AmTr_v1.0_scaffold00025.354, evm_27.TU.AmTr_v1.0_scaffold00025.357, evm_27.TU.AmTr_v1.0_scaffold00025.358, evm_27.TU.AmTr_v1.0_scaffold00025.36, evm_27.TU.AmTr_v1.0_scaffold00025.360, evm_27.TU.AmTr_v1.0_scaffold00025.361, evm_27.TU.AmTr_v1.0_scaffold00025.362, evm_27.TU.AmTr_v1.0_scaffold00025.363, evm_27.TU.AmTr_v1.0_scaffold00025.366, evm_27.TU.AmTr_v1.0_scaffold00025.367, evm_27.TU.AmTr_v1.0_scaffold00025.37, evm_27.TU.AmTr_v1.0_scaffold00025.371, evm_27.TU.AmTr_v1.0_scaffold00025.379, evm_27.TU.AmTr_v1.0_scaffold00025.38, evm_27.TU.AmTr_v1.0_scaffold00025.380, evm_27.TU.AmTr_v1.0_scaffold00025.382, evm_27.TU.AmTr_v1.0_scaffold00025.383, evm_27.TU.AmTr_v1.0_scaffold00025.384,
evm_27.TU.AmTr_v1.0_scaffold00025.385, evm_27.TU.AmTr_v1.0_scaffold00025.386, evm_27.TU.AmTr_v1.0_scaffold00025.389, evm_27.TU.AmTr_v1.0_scaffold00025.390, evm_27.TU.AmTr_v1.0_scaffold00025.391, evm_27.TU.AmTr_v1.0_scaffold00025.393, evm_27.TU.AmTr_v1.0_scaffold00025.397, evm_27.TU.AmTr_v1.0_scaffold00025.398, evm_27.TU.AmTr_v1.0_scaffold00025.399, evm_27.TU.AmTr_v1.0_scaffold00025.401, evm_27.TU.AmTr_v1.0_scaffold00025.402, evm_27.TU.AmTr_v1.0_scaffold00025.404, evm_27.TU.AmTr_v1.0_scaffold00025.407, evm_27.TU.AmTr_v1.0_scaffold00025.409, evm_27.TU.AmTr_v1.0_scaffold00025.411, evm_27.TU.AmTr_v1.0_scaffold00025.43, evm_27.TU.AmTr_v1.0_scaffold00025.48, evm_27.TU.AmTr_v1.0_scaffold00025.49, evm_27.TU.AmTr_v1.0_scaffold00025.50, evm_27.TU.AmTr_v1.0_scaffold00025.52, evm_27.TU.AmTr_v1.0_scaffold00025.54, evm_27.TU.AmTr_v1.0_scaffold00025.63, evm_27.TU.AmTr_v1.0_scaffold00025.66, evm_27.TU.AmTr_v1.0_scaffold00025.68, evm_27.TU.AmTr_v1.0_scaffold00025.70,
evm_27.TU.AmTr_v1.0_scaffold00025.72, evm_27.TU.AmTr_v1.0_scaffold00025.75, evm_27.TU.AmTr_v1.0_scaffold00025.76, evm_27.TU.AmTr_v1.0_scaffold00025.78, evm_27.TU.AmTr_v1.0_scaffold00025.79, evm_27.TU.AmTr_v1.0_scaffold00025.8, evm_27.TU.AmTr_v1.0_scaffold00025.88, evm_27.TU.AmTr_v1.0_scaffold00025.89, evm_27.TU.AmTr_v1.0_scaffold00025.91, evm_27.TU.AmTr_v1.0_scaffold00025.93, evm_27.TU.AmTr_v1.0_scaffold00025.95, evm_27.TU.AmTr_v1.0_scaffold00026.1, evm_27.TU.AmTr_v1.0_scaffold00026.100, evm_27.TU.AmTr_v1.0_scaffold00026.102, evm_27.TU.AmTr_v1.0_scaffold00026.11, evm_27.TU.AmTr_v1.0_scaffold00026.110, evm_27.TU.AmTr_v1.0_scaffold00026.112, evm_27.TU.AmTr_v1.0_scaffold00026.117, evm_27.TU.AmTr_v1.0_scaffold00026.120, evm_27.TU.AmTr_v1.0_scaffold00026.121, evm_27.TU.AmTr_v1.0_scaffold00026.123, evm_27.TU.AmTr_v1.0_scaffold00026.124, evm_27.TU.AmTr_v1.0_scaffold00026.128, evm_27.TU.AmTr_v1.0_scaffold00026.17, evm_27.TU.AmTr_v1.0_scaffold00026.18,
evm_27.TU.AmTr_v1.0_scaffold00026.2, evm_27.TU.AmTr_v1.0_scaffold00026.21, evm_27.TU.AmTr_v1.0_scaffold00026.23, evm_27.TU.AmTr_v1.0_scaffold00026.24, evm_27.TU.AmTr_v1.0_scaffold00026.25, evm_27.TU.AmTr_v1.0_scaffold00026.26, evm_27.TU.AmTr_v1.0_scaffold00026.29, evm_27.TU.AmTr_v1.0_scaffold00026.3, evm_27.TU.AmTr_v1.0_scaffold00026.33, evm_27.TU.AmTr_v1.0_scaffold00026.36, evm_27.TU.AmTr_v1.0_scaffold00026.37, evm_27.TU.AmTr_v1.0_scaffold00026.39, evm_27.TU.AmTr_v1.0_scaffold00026.43, evm_27.TU.AmTr_v1.0_scaffold00026.45, evm_27.TU.AmTr_v1.0_scaffold00026.50, evm_27.TU.AmTr_v1.0_scaffold00026.51, evm_27.TU.AmTr_v1.0_scaffold00026.55, evm_27.TU.AmTr_v1.0_scaffold00026.67, evm_27.TU.AmTr_v1.0_scaffold00026.70, evm_27.TU.AmTr_v1.0_scaffold00026.72, evm_27.TU.AmTr_v1.0_scaffold00026.75, evm_27.TU.AmTr_v1.0_scaffold00026.77, evm_27.TU.AmTr_v1.0_scaffold00026.80, evm_27.TU.AmTr_v1.0_scaffold00026.81, evm_27.TU.AmTr_v1.0_scaffold00026.89,
evm_27.TU.AmTr_v1.0_scaffold00026.90, evm_27.TU.AmTr_v1.0_scaffold00026.95, evm_27.TU.AmTr_v1.0_scaffold00027.103, evm_27.TU.AmTr_v1.0_scaffold00027.108, evm_27.TU.AmTr_v1.0_scaffold00027.109, evm_27.TU.AmTr_v1.0_scaffold00027.120, evm_27.TU.AmTr_v1.0_scaffold00027.127, evm_27.TU.AmTr_v1.0_scaffold00027.134, evm_27.TU.AmTr_v1.0_scaffold00027.138, evm_27.TU.AmTr_v1.0_scaffold00027.139, evm_27.TU.AmTr_v1.0_scaffold00027.141, evm_27.TU.AmTr_v1.0_scaffold00027.144, evm_27.TU.AmTr_v1.0_scaffold00027.148, evm_27.TU.AmTr_v1.0_scaffold00027.15, evm_27.TU.AmTr_v1.0_scaffold00027.152, evm_27.TU.AmTr_v1.0_scaffold00027.155, evm_27.TU.AmTr_v1.0_scaffold00027.160, evm_27.TU.AmTr_v1.0_scaffold00027.18, evm_27.TU.AmTr_v1.0_scaffold00027.2, evm_27.TU.AmTr_v1.0_scaffold00027.25, evm_27.TU.AmTr_v1.0_scaffold00027.4, evm_27.TU.AmTr_v1.0_scaffold00027.43, evm_27.TU.AmTr_v1.0_scaffold00027.44, evm_27.TU.AmTr_v1.0_scaffold00027.45, evm_27.TU.AmTr_v1.0_scaffold00027.46,
evm_27.TU.AmTr_v1.0_scaffold00027.47, evm_27.TU.AmTr_v1.0_scaffold00027.5, evm_27.TU.AmTr_v1.0_scaffold00027.53, evm_27.TU.AmTr_v1.0_scaffold00027.59, evm_27.TU.AmTr_v1.0_scaffold00027.72, evm_27.TU.AmTr_v1.0_scaffold00027.78, evm_27.TU.AmTr_v1.0_scaffold00027.8, evm_27.TU.AmTr_v1.0_scaffold00027.81, evm_27.TU.AmTr_v1.0_scaffold00027.84, evm_27.TU.AmTr_v1.0_scaffold00027.86, evm_27.TU.AmTr_v1.0_scaffold00027.9, evm_27.TU.AmTr_v1.0_scaffold00027.92, evm_27.TU.AmTr_v1.0_scaffold00027.94, evm_27.TU.AmTr_v1.0_scaffold00027.98, evm_27.TU.AmTr_v1.0_scaffold00028.1, evm_27.TU.AmTr_v1.0_scaffold00028.100, evm_27.TU.AmTr_v1.0_scaffold00028.102, evm_27.TU.AmTr_v1.0_scaffold00028.104, evm_27.TU.AmTr_v1.0_scaffold00028.105, evm_27.TU.AmTr_v1.0_scaffold00028.106, evm_27.TU.AmTr_v1.0_scaffold00028.108, evm_27.TU.AmTr_v1.0_scaffold00028.109, evm_27.TU.AmTr_v1.0_scaffold00028.110, evm_27.TU.AmTr_v1.0_scaffold00028.111, evm_27.TU.AmTr_v1.0_scaffold00028.112,
evm_27.TU.AmTr_v1.0_scaffold00028.113, evm_27.TU.AmTr_v1.0_scaffold00028.114, evm_27.TU.AmTr_v1.0_scaffold00028.116, evm_27.TU.AmTr_v1.0_scaffold00028.117, evm_27.TU.AmTr_v1.0_scaffold00028.119, evm_27.TU.AmTr_v1.0_scaffold00028.122, evm_27.TU.AmTr_v1.0_scaffold00028.123, evm_27.TU.AmTr_v1.0_scaffold00028.125, evm_27.TU.AmTr_v1.0_scaffold00028.135, evm_27.TU.AmTr_v1.0_scaffold00028.138, evm_27.TU.AmTr_v1.0_scaffold00028.144, evm_27.TU.AmTr_v1.0_scaffold00028.17, evm_27.TU.AmTr_v1.0_scaffold00028.19, evm_27.TU.AmTr_v1.0_scaffold00028.2, evm_27.TU.AmTr_v1.0_scaffold00028.22, evm_27.TU.AmTr_v1.0_scaffold00028.24, evm_27.TU.AmTr_v1.0_scaffold00028.34, evm_27.TU.AmTr_v1.0_scaffold00028.35, evm_27.TU.AmTr_v1.0_scaffold00028.37, evm_27.TU.AmTr_v1.0_scaffold00028.39, evm_27.TU.AmTr_v1.0_scaffold00028.4, evm_27.TU.AmTr_v1.0_scaffold00028.46, evm_27.TU.AmTr_v1.0_scaffold00028.47, evm_27.TU.AmTr_v1.0_scaffold00028.52, evm_27.TU.AmTr_v1.0_scaffold00028.53,
evm_27.TU.AmTr_v1.0_scaffold00028.56, evm_27.TU.AmTr_v1.0_scaffold00028.57, evm_27.TU.AmTr_v1.0_scaffold00028.6, evm_27.TU.AmTr_v1.0_scaffold00028.65, evm_27.TU.AmTr_v1.0_scaffold00028.68, evm_27.TU.AmTr_v1.0_scaffold00028.7, evm_27.TU.AmTr_v1.0_scaffold00028.77, evm_27.TU.AmTr_v1.0_scaffold00028.79, evm_27.TU.AmTr_v1.0_scaffold00028.82, evm_27.TU.AmTr_v1.0_scaffold00028.87, evm_27.TU.AmTr_v1.0_scaffold00028.89, evm_27.TU.AmTr_v1.0_scaffold00028.90, evm_27.TU.AmTr_v1.0_scaffold00028.91, evm_27.TU.AmTr_v1.0_scaffold00028.96, evm_27.TU.AmTr_v1.0_scaffold00028.98, evm_27.TU.AmTr_v1.0_scaffold00029.100, evm_27.TU.AmTr_v1.0_scaffold00029.113, evm_27.TU.AmTr_v1.0_scaffold00029.114, evm_27.TU.AmTr_v1.0_scaffold00029.118, evm_27.TU.AmTr_v1.0_scaffold00029.119, evm_27.TU.AmTr_v1.0_scaffold00029.121, evm_27.TU.AmTr_v1.0_scaffold00029.128, evm_27.TU.AmTr_v1.0_scaffold00029.130, evm_27.TU.AmTr_v1.0_scaffold00029.133, evm_27.TU.AmTr_v1.0_scaffold00029.135,
evm_27.TU.AmTr_v1.0_scaffold00029.136, evm_27.TU.AmTr_v1.0_scaffold00029.144, evm_27.TU.AmTr_v1.0_scaffold00029.145, evm_27.TU.AmTr_v1.0_scaffold00029.146, evm_27.TU.AmTr_v1.0_scaffold00029.153, evm_27.TU.AmTr_v1.0_scaffold00029.155, evm_27.TU.AmTr_v1.0_scaffold00029.16, evm_27.TU.AmTr_v1.0_scaffold00029.163, evm_27.TU.AmTr_v1.0_scaffold00029.166, evm_27.TU.AmTr_v1.0_scaffold00029.168, evm_27.TU.AmTr_v1.0_scaffold00029.169, evm_27.TU.AmTr_v1.0_scaffold00029.17, evm_27.TU.AmTr_v1.0_scaffold00029.170, evm_27.TU.AmTr_v1.0_scaffold00029.171, evm_27.TU.AmTr_v1.0_scaffold00029.176, evm_27.TU.AmTr_v1.0_scaffold00029.177, evm_27.TU.AmTr_v1.0_scaffold00029.18, evm_27.TU.AmTr_v1.0_scaffold00029.180, evm_27.TU.AmTr_v1.0_scaffold00029.181, evm_27.TU.AmTr_v1.0_scaffold00029.183, evm_27.TU.AmTr_v1.0_scaffold00029.185, evm_27.TU.AmTr_v1.0_scaffold00029.188, evm_27.TU.AmTr_v1.0_scaffold00029.190, evm_27.TU.AmTr_v1.0_scaffold00029.2, evm_27.TU.AmTr_v1.0_scaffold00029.204,
evm_27.TU.AmTr_v1.0_scaffold00029.206, evm_27.TU.AmTr_v1.0_scaffold00029.216, evm_27.TU.AmTr_v1.0_scaffold00029.219, evm_27.TU.AmTr_v1.0_scaffold00029.220, evm_27.TU.AmTr_v1.0_scaffold00029.223, evm_27.TU.AmTr_v1.0_scaffold00029.226, evm_27.TU.AmTr_v1.0_scaffold00029.229, evm_27.TU.AmTr_v1.0_scaffold00029.240, evm_27.TU.AmTr_v1.0_scaffold00029.242, evm_27.TU.AmTr_v1.0_scaffold00029.243, evm_27.TU.AmTr_v1.0_scaffold00029.245, evm_27.TU.AmTr_v1.0_scaffold00029.248, evm_27.TU.AmTr_v1.0_scaffold00029.249, evm_27.TU.AmTr_v1.0_scaffold00029.25, evm_27.TU.AmTr_v1.0_scaffold00029.250, evm_27.TU.AmTr_v1.0_scaffold00029.252, evm_27.TU.AmTr_v1.0_scaffold00029.253, evm_27.TU.AmTr_v1.0_scaffold00029.255, evm_27.TU.AmTr_v1.0_scaffold00029.256, evm_27.TU.AmTr_v1.0_scaffold00029.257, evm_27.TU.AmTr_v1.0_scaffold00029.259, evm_27.TU.AmTr_v1.0_scaffold00029.26, evm_27.TU.AmTr_v1.0_scaffold00029.265, evm_27.TU.AmTr_v1.0_scaffold00029.272, evm_27.TU.AmTr_v1.0_scaffold00029.278,
evm_27.TU.AmTr_v1.0_scaffold00029.279, evm_27.TU.AmTr_v1.0_scaffold00029.28, evm_27.TU.AmTr_v1.0_scaffold00029.282, evm_27.TU.AmTr_v1.0_scaffold00029.283, evm_27.TU.AmTr_v1.0_scaffold00029.284, evm_27.TU.AmTr_v1.0_scaffold00029.292, evm_27.TU.AmTr_v1.0_scaffold00029.295, evm_27.TU.AmTr_v1.0_scaffold00029.296, evm_27.TU.AmTr_v1.0_scaffold00029.298, evm_27.TU.AmTr_v1.0_scaffold00029.301, evm_27.TU.AmTr_v1.0_scaffold00029.304, evm_27.TU.AmTr_v1.0_scaffold00029.314, evm_27.TU.AmTr_v1.0_scaffold00029.315, evm_27.TU.AmTr_v1.0_scaffold00029.317, evm_27.TU.AmTr_v1.0_scaffold00029.318, evm_27.TU.AmTr_v1.0_scaffold00029.32, evm_27.TU.AmTr_v1.0_scaffold00029.323, evm_27.TU.AmTr_v1.0_scaffold00029.324, evm_27.TU.AmTr_v1.0_scaffold00029.325, evm_27.TU.AmTr_v1.0_scaffold00029.328, evm_27.TU.AmTr_v1.0_scaffold00029.338, evm_27.TU.AmTr_v1.0_scaffold00029.339, evm_27.TU.AmTr_v1.0_scaffold00029.340, evm_27.TU.AmTr_v1.0_scaffold00029.346, evm_27.TU.AmTr_v1.0_scaffold00029.350,
evm_27.TU.AmTr_v1.0_scaffold00029.351, evm_27.TU.AmTr_v1.0_scaffold00029.355, evm_27.TU.AmTr_v1.0_scaffold00029.365, evm_27.TU.AmTr_v1.0_scaffold00029.37, evm_27.TU.AmTr_v1.0_scaffold00029.370, evm_27.TU.AmTr_v1.0_scaffold00029.371, evm_27.TU.AmTr_v1.0_scaffold00029.375, evm_27.TU.AmTr_v1.0_scaffold00029.377, evm_27.TU.AmTr_v1.0_scaffold00029.378, evm_27.TU.AmTr_v1.0_scaffold00029.38, evm_27.TU.AmTr_v1.0_scaffold00029.383, evm_27.TU.AmTr_v1.0_scaffold00029.387, evm_27.TU.AmTr_v1.0_scaffold00029.390, evm_27.TU.AmTr_v1.0_scaffold00029.392, evm_27.TU.AmTr_v1.0_scaffold00029.394, evm_27.TU.AmTr_v1.0_scaffold00029.396, evm_27.TU.AmTr_v1.0_scaffold00029.397, evm_27.TU.AmTr_v1.0_scaffold00029.40, evm_27.TU.AmTr_v1.0_scaffold00029.401, evm_27.TU.AmTr_v1.0_scaffold00029.402, evm_27.TU.AmTr_v1.0_scaffold00029.41, evm_27.TU.AmTr_v1.0_scaffold00029.412, evm_27.TU.AmTr_v1.0_scaffold00029.413, evm_27.TU.AmTr_v1.0_scaffold00029.414, evm_27.TU.AmTr_v1.0_scaffold00029.416,
evm_27.TU.AmTr_v1.0_scaffold00029.418, evm_27.TU.AmTr_v1.0_scaffold00029.419, evm_27.TU.AmTr_v1.0_scaffold00029.42, evm_27.TU.AmTr_v1.0_scaffold00029.422, evm_27.TU.AmTr_v1.0_scaffold00029.423, evm_27.TU.AmTr_v1.0_scaffold00029.426, evm_27.TU.AmTr_v1.0_scaffold00029.427, evm_27.TU.AmTr_v1.0_scaffold00029.428, evm_27.TU.AmTr_v1.0_scaffold00029.429, evm_27.TU.AmTr_v1.0_scaffold00029.43, evm_27.TU.AmTr_v1.0_scaffold00029.430, evm_27.TU.AmTr_v1.0_scaffold00029.431, evm_27.TU.AmTr_v1.0_scaffold00029.433, evm_27.TU.AmTr_v1.0_scaffold00029.434, evm_27.TU.AmTr_v1.0_scaffold00029.437, evm_27.TU.AmTr_v1.0_scaffold00029.439, evm_27.TU.AmTr_v1.0_scaffold00029.443, evm_27.TU.AmTr_v1.0_scaffold00029.451, evm_27.TU.AmTr_v1.0_scaffold00029.55, evm_27.TU.AmTr_v1.0_scaffold00029.58, evm_27.TU.AmTr_v1.0_scaffold00029.59, evm_27.TU.AmTr_v1.0_scaffold00029.6, evm_27.TU.AmTr_v1.0_scaffold00029.60, evm_27.TU.AmTr_v1.0_scaffold00029.65, evm_27.TU.AmTr_v1.0_scaffold00029.69,
evm_27.TU.AmTr_v1.0_scaffold00029.72, evm_27.TU.AmTr_v1.0_scaffold00029.73, evm_27.TU.AmTr_v1.0_scaffold00029.74, evm_27.TU.AmTr_v1.0_scaffold00029.80, evm_27.TU.AmTr_v1.0_scaffold00029.82, evm_27.TU.AmTr_v1.0_scaffold00029.86, evm_27.TU.AmTr_v1.0_scaffold00029.87, evm_27.TU.AmTr_v1.0_scaffold00029.88, evm_27.TU.AmTr_v1.0_scaffold00029.9, evm_27.TU.AmTr_v1.0_scaffold00029.91, evm_27.TU.AmTr_v1.0_scaffold00029.93, evm_27.TU.AmTr_v1.0_scaffold00030.108, evm_27.TU.AmTr_v1.0_scaffold00030.109, evm_27.TU.AmTr_v1.0_scaffold00030.110, evm_27.TU.AmTr_v1.0_scaffold00030.111, evm_27.TU.AmTr_v1.0_scaffold00030.120, evm_27.TU.AmTr_v1.0_scaffold00030.123, evm_27.TU.AmTr_v1.0_scaffold00030.125, evm_27.TU.AmTr_v1.0_scaffold00030.126, evm_27.TU.AmTr_v1.0_scaffold00030.127, evm_27.TU.AmTr_v1.0_scaffold00030.136, evm_27.TU.AmTr_v1.0_scaffold00030.138, evm_27.TU.AmTr_v1.0_scaffold00030.145, evm_27.TU.AmTr_v1.0_scaffold00030.148, evm_27.TU.AmTr_v1.0_scaffold00030.15,
evm_27.TU.AmTr_v1.0_scaffold00030.151, evm_27.TU.AmTr_v1.0_scaffold00030.156, evm_27.TU.AmTr_v1.0_scaffold00030.157, evm_27.TU.AmTr_v1.0_scaffold00030.158, evm_27.TU.AmTr_v1.0_scaffold00030.163, evm_27.TU.AmTr_v1.0_scaffold00030.166, evm_27.TU.AmTr_v1.0_scaffold00030.169, evm_27.TU.AmTr_v1.0_scaffold00030.170, evm_27.TU.AmTr_v1.0_scaffold00030.180, evm_27.TU.AmTr_v1.0_scaffold00030.184, evm_27.TU.AmTr_v1.0_scaffold00030.185, evm_27.TU.AmTr_v1.0_scaffold00030.186, evm_27.TU.AmTr_v1.0_scaffold00030.187, evm_27.TU.AmTr_v1.0_scaffold00030.19, evm_27.TU.AmTr_v1.0_scaffold00030.191, evm_27.TU.AmTr_v1.0_scaffold00030.192, evm_27.TU.AmTr_v1.0_scaffold00030.193, evm_27.TU.AmTr_v1.0_scaffold00030.194, evm_27.TU.AmTr_v1.0_scaffold00030.195, evm_27.TU.AmTr_v1.0_scaffold00030.197, evm_27.TU.AmTr_v1.0_scaffold00030.200, evm_27.TU.AmTr_v1.0_scaffold00030.202, evm_27.TU.AmTr_v1.0_scaffold00030.203, evm_27.TU.AmTr_v1.0_scaffold00030.205, evm_27.TU.AmTr_v1.0_scaffold00030.210,
evm_27.TU.AmTr_v1.0_scaffold00030.219, evm_27.TU.AmTr_v1.0_scaffold00030.220, evm_27.TU.AmTr_v1.0_scaffold00030.227, evm_27.TU.AmTr_v1.0_scaffold00030.24, evm_27.TU.AmTr_v1.0_scaffold00030.28, evm_27.TU.AmTr_v1.0_scaffold00030.30, evm_27.TU.AmTr_v1.0_scaffold00030.32, evm_27.TU.AmTr_v1.0_scaffold00030.34, evm_27.TU.AmTr_v1.0_scaffold00030.35, evm_27.TU.AmTr_v1.0_scaffold00030.38, evm_27.TU.AmTr_v1.0_scaffold00030.41, evm_27.TU.AmTr_v1.0_scaffold00030.43, evm_27.TU.AmTr_v1.0_scaffold00030.44, evm_27.TU.AmTr_v1.0_scaffold00030.45, evm_27.TU.AmTr_v1.0_scaffold00030.46, evm_27.TU.AmTr_v1.0_scaffold00030.5, evm_27.TU.AmTr_v1.0_scaffold00030.52, evm_27.TU.AmTr_v1.0_scaffold00030.57, evm_27.TU.AmTr_v1.0_scaffold00030.62, evm_27.TU.AmTr_v1.0_scaffold00030.63, evm_27.TU.AmTr_v1.0_scaffold00030.67, evm_27.TU.AmTr_v1.0_scaffold00030.71, evm_27.TU.AmTr_v1.0_scaffold00030.73, evm_27.TU.AmTr_v1.0_scaffold00030.74, evm_27.TU.AmTr_v1.0_scaffold00030.75,
evm_27.TU.AmTr_v1.0_scaffold00030.78, evm_27.TU.AmTr_v1.0_scaffold00030.91, evm_27.TU.AmTr_v1.0_scaffold00030.93, evm_27.TU.AmTr_v1.0_scaffold00030.96, evm_27.TU.AmTr_v1.0_scaffold00030.97, evm_27.TU.AmTr_v1.0_scaffold00031.10, evm_27.TU.AmTr_v1.0_scaffold00031.101, evm_27.TU.AmTr_v1.0_scaffold00031.103, evm_27.TU.AmTr_v1.0_scaffold00031.105, evm_27.TU.AmTr_v1.0_scaffold00031.107, evm_27.TU.AmTr_v1.0_scaffold00031.109, evm_27.TU.AmTr_v1.0_scaffold00031.111, evm_27.TU.AmTr_v1.0_scaffold00031.112, evm_27.TU.AmTr_v1.0_scaffold00031.13, evm_27.TU.AmTr_v1.0_scaffold00031.16, evm_27.TU.AmTr_v1.0_scaffold00031.2, evm_27.TU.AmTr_v1.0_scaffold00031.24, evm_27.TU.AmTr_v1.0_scaffold00031.29, evm_27.TU.AmTr_v1.0_scaffold00031.31, evm_27.TU.AmTr_v1.0_scaffold00031.34, evm_27.TU.AmTr_v1.0_scaffold00031.46, evm_27.TU.AmTr_v1.0_scaffold00031.54, evm_27.TU.AmTr_v1.0_scaffold00031.57, evm_27.TU.AmTr_v1.0_scaffold00031.58, evm_27.TU.AmTr_v1.0_scaffold00031.61,
evm_27.TU.AmTr_v1.0_scaffold00031.65, evm_27.TU.AmTr_v1.0_scaffold00031.68, evm_27.TU.AmTr_v1.0_scaffold00031.71, evm_27.TU.AmTr_v1.0_scaffold00031.76, evm_27.TU.AmTr_v1.0_scaffold00031.79, evm_27.TU.AmTr_v1.0_scaffold00031.80, evm_27.TU.AmTr_v1.0_scaffold00031.83, evm_27.TU.AmTr_v1.0_scaffold00031.88, evm_27.TU.AmTr_v1.0_scaffold00031.93, evm_27.TU.AmTr_v1.0_scaffold00031.97, evm_27.TU.AmTr_v1.0_scaffold00032.10, evm_27.TU.AmTr_v1.0_scaffold00032.100, evm_27.TU.AmTr_v1.0_scaffold00032.106, evm_27.TU.AmTr_v1.0_scaffold00032.107, evm_27.TU.AmTr_v1.0_scaffold00032.110, evm_27.TU.AmTr_v1.0_scaffold00032.114, evm_27.TU.AmTr_v1.0_scaffold00032.117, evm_27.TU.AmTr_v1.0_scaffold00032.123, evm_27.TU.AmTr_v1.0_scaffold00032.128, evm_27.TU.AmTr_v1.0_scaffold00032.134, evm_27.TU.AmTr_v1.0_scaffold00032.135, evm_27.TU.AmTr_v1.0_scaffold00032.136, evm_27.TU.AmTr_v1.0_scaffold00032.137, evm_27.TU.AmTr_v1.0_scaffold00032.139, evm_27.TU.AmTr_v1.0_scaffold00032.140,
evm_27.TU.AmTr_v1.0_scaffold00032.141, evm_27.TU.AmTr_v1.0_scaffold00032.142, evm_27.TU.AmTr_v1.0_scaffold00032.15, evm_27.TU.AmTr_v1.0_scaffold00032.151, evm_27.TU.AmTr_v1.0_scaffold00032.155, evm_27.TU.AmTr_v1.0_scaffold00032.156, evm_27.TU.AmTr_v1.0_scaffold00032.159, evm_27.TU.AmTr_v1.0_scaffold00032.16, evm_27.TU.AmTr_v1.0_scaffold00032.161, evm_27.TU.AmTr_v1.0_scaffold00032.165, evm_27.TU.AmTr_v1.0_scaffold00032.166, evm_27.TU.AmTr_v1.0_scaffold00032.167, evm_27.TU.AmTr_v1.0_scaffold00032.169, evm_27.TU.AmTr_v1.0_scaffold00032.170, evm_27.TU.AmTr_v1.0_scaffold00032.174, evm_27.TU.AmTr_v1.0_scaffold00032.181, evm_27.TU.AmTr_v1.0_scaffold00032.183, evm_27.TU.AmTr_v1.0_scaffold00032.189, evm_27.TU.AmTr_v1.0_scaffold00032.191, evm_27.TU.AmTr_v1.0_scaffold00032.193, evm_27.TU.AmTr_v1.0_scaffold00032.194, evm_27.TU.AmTr_v1.0_scaffold00032.198, evm_27.TU.AmTr_v1.0_scaffold00032.2, evm_27.TU.AmTr_v1.0_scaffold00032.200, evm_27.TU.AmTr_v1.0_scaffold00032.202,
evm_27.TU.AmTr_v1.0_scaffold00032.203, evm_27.TU.AmTr_v1.0_scaffold00032.204, evm_27.TU.AmTr_v1.0_scaffold00032.207, evm_27.TU.AmTr_v1.0_scaffold00032.208, evm_27.TU.AmTr_v1.0_scaffold00032.217, evm_27.TU.AmTr_v1.0_scaffold00032.222, evm_27.TU.AmTr_v1.0_scaffold00032.226, evm_27.TU.AmTr_v1.0_scaffold00032.227, evm_27.TU.AmTr_v1.0_scaffold00032.229, evm_27.TU.AmTr_v1.0_scaffold00032.235, evm_27.TU.AmTr_v1.0_scaffold00032.243, evm_27.TU.AmTr_v1.0_scaffold00032.245, evm_27.TU.AmTr_v1.0_scaffold00032.247, evm_27.TU.AmTr_v1.0_scaffold00032.249, evm_27.TU.AmTr_v1.0_scaffold00032.25, evm_27.TU.AmTr_v1.0_scaffold00032.251, evm_27.TU.AmTr_v1.0_scaffold00032.253, evm_27.TU.AmTr_v1.0_scaffold00032.256, evm_27.TU.AmTr_v1.0_scaffold00032.26, evm_27.TU.AmTr_v1.0_scaffold00032.266, evm_27.TU.AmTr_v1.0_scaffold00032.269, evm_27.TU.AmTr_v1.0_scaffold00032.270, evm_27.TU.AmTr_v1.0_scaffold00032.273, evm_27.TU.AmTr_v1.0_scaffold00032.274, evm_27.TU.AmTr_v1.0_scaffold00032.277,
evm_27.TU.AmTr_v1.0_scaffold00032.278, evm_27.TU.AmTr_v1.0_scaffold00032.279, evm_27.TU.AmTr_v1.0_scaffold00032.280, evm_27.TU.AmTr_v1.0_scaffold00032.283, evm_27.TU.AmTr_v1.0_scaffold00032.286, evm_27.TU.AmTr_v1.0_scaffold00032.287, evm_27.TU.AmTr_v1.0_scaffold00032.29, evm_27.TU.AmTr_v1.0_scaffold00032.34, evm_27.TU.AmTr_v1.0_scaffold00032.36, evm_27.TU.AmTr_v1.0_scaffold00032.37, evm_27.TU.AmTr_v1.0_scaffold00032.41, evm_27.TU.AmTr_v1.0_scaffold00032.43, evm_27.TU.AmTr_v1.0_scaffold00032.44, evm_27.TU.AmTr_v1.0_scaffold00032.45, evm_27.TU.AmTr_v1.0_scaffold00032.46, evm_27.TU.AmTr_v1.0_scaffold00032.47, evm_27.TU.AmTr_v1.0_scaffold00032.48, evm_27.TU.AmTr_v1.0_scaffold00032.49, evm_27.TU.AmTr_v1.0_scaffold00032.51, evm_27.TU.AmTr_v1.0_scaffold00032.55, evm_27.TU.AmTr_v1.0_scaffold00032.58, evm_27.TU.AmTr_v1.0_scaffold00032.62, evm_27.TU.AmTr_v1.0_scaffold00032.64, evm_27.TU.AmTr_v1.0_scaffold00032.7, evm_27.TU.AmTr_v1.0_scaffold00032.70,
evm_27.TU.AmTr_v1.0_scaffold00032.76, evm_27.TU.AmTr_v1.0_scaffold00032.77, evm_27.TU.AmTr_v1.0_scaffold00032.8, evm_27.TU.AmTr_v1.0_scaffold00032.81, evm_27.TU.AmTr_v1.0_scaffold00032.83, evm_27.TU.AmTr_v1.0_scaffold00032.84, evm_27.TU.AmTr_v1.0_scaffold00032.9, evm_27.TU.AmTr_v1.0_scaffold00032.91, evm_27.TU.AmTr_v1.0_scaffold00032.92, evm_27.TU.AmTr_v1.0_scaffold00032.95, evm_27.TU.AmTr_v1.0_scaffold00032.99, evm_27.TU.AmTr_v1.0_scaffold00033.104, evm_27.TU.AmTr_v1.0_scaffold00033.106, evm_27.TU.AmTr_v1.0_scaffold00033.107, evm_27.TU.AmTr_v1.0_scaffold00033.11, evm_27.TU.AmTr_v1.0_scaffold00033.111, evm_27.TU.AmTr_v1.0_scaffold00033.113, evm_27.TU.AmTr_v1.0_scaffold00033.116, evm_27.TU.AmTr_v1.0_scaffold00033.119, evm_27.TU.AmTr_v1.0_scaffold00033.12, evm_27.TU.AmTr_v1.0_scaffold00033.124, evm_27.TU.AmTr_v1.0_scaffold00033.128, evm_27.TU.AmTr_v1.0_scaffold00033.129, evm_27.TU.AmTr_v1.0_scaffold00033.14, evm_27.TU.AmTr_v1.0_scaffold00033.146,
evm_27.TU.AmTr_v1.0_scaffold00033.149, evm_27.TU.AmTr_v1.0_scaffold00033.155, evm_27.TU.AmTr_v1.0_scaffold00033.157, evm_27.TU.AmTr_v1.0_scaffold00033.159, evm_27.TU.AmTr_v1.0_scaffold00033.160, evm_27.TU.AmTr_v1.0_scaffold00033.161, evm_27.TU.AmTr_v1.0_scaffold00033.162, evm_27.TU.AmTr_v1.0_scaffold00033.164, evm_27.TU.AmTr_v1.0_scaffold00033.17, evm_27.TU.AmTr_v1.0_scaffold00033.171, evm_27.TU.AmTr_v1.0_scaffold00033.172, evm_27.TU.AmTr_v1.0_scaffold00033.173, evm_27.TU.AmTr_v1.0_scaffold00033.178, evm_27.TU.AmTr_v1.0_scaffold00033.180, evm_27.TU.AmTr_v1.0_scaffold00033.183, evm_27.TU.AmTr_v1.0_scaffold00033.186, evm_27.TU.AmTr_v1.0_scaffold00033.187, evm_27.TU.AmTr_v1.0_scaffold00033.188, evm_27.TU.AmTr_v1.0_scaffold00033.199, evm_27.TU.AmTr_v1.0_scaffold00033.202, evm_27.TU.AmTr_v1.0_scaffold00033.213, evm_27.TU.AmTr_v1.0_scaffold00033.217, evm_27.TU.AmTr_v1.0_scaffold00033.219, evm_27.TU.AmTr_v1.0_scaffold00033.220, evm_27.TU.AmTr_v1.0_scaffold00033.223,
evm_27.TU.AmTr_v1.0_scaffold00033.225, evm_27.TU.AmTr_v1.0_scaffold00033.226, evm_27.TU.AmTr_v1.0_scaffold00033.233, evm_27.TU.AmTr_v1.0_scaffold00033.239, evm_27.TU.AmTr_v1.0_scaffold00033.241, evm_27.TU.AmTr_v1.0_scaffold00033.242, evm_27.TU.AmTr_v1.0_scaffold00033.244, evm_27.TU.AmTr_v1.0_scaffold00033.248, evm_27.TU.AmTr_v1.0_scaffold00033.253, evm_27.TU.AmTr_v1.0_scaffold00033.256, evm_27.TU.AmTr_v1.0_scaffold00033.260, evm_27.TU.AmTr_v1.0_scaffold00033.27, evm_27.TU.AmTr_v1.0_scaffold00033.29, evm_27.TU.AmTr_v1.0_scaffold00033.30, evm_27.TU.AmTr_v1.0_scaffold00033.34, evm_27.TU.AmTr_v1.0_scaffold00033.36, evm_27.TU.AmTr_v1.0_scaffold00033.39, evm_27.TU.AmTr_v1.0_scaffold00033.40, evm_27.TU.AmTr_v1.0_scaffold00033.41, evm_27.TU.AmTr_v1.0_scaffold00033.42, evm_27.TU.AmTr_v1.0_scaffold00033.44, evm_27.TU.AmTr_v1.0_scaffold00033.51, evm_27.TU.AmTr_v1.0_scaffold00033.55, evm_27.TU.AmTr_v1.0_scaffold00033.58, evm_27.TU.AmTr_v1.0_scaffold00033.59
